MapMan bin: Cell cycle organisation > mitosis and meiosis > chromosome segregation > kinetochore proteins > NDC80 outer kinetochore complex > component SPC25
Species: Sequoiadendron giganteum
Database: MapMan bin assignment (PLAZA 5.0)
Identifier: 13.3.2.3.2.3
Parent bin: Cell cycle organisation > mitosis and meiosis > chromosome segregation > kinetochore proteins > NDC80 outer kinetochore complex

Genes assigned to this bin (1):
- SEGI_25965
